D-tagatose 6-phosphate degradation in Oceanobacillus sojae

Class: Carbohydrate metabolism. Proteins placed by automatic annotation (unreviewed entries).

Sub-pathway: D-glyceraldehyde 3-phosphate and glycerone phosphate from D-tagatose 6-phosphate
Step 1 of 2: tagatose-6-phosphate kinase (EC 2.7.1.144). Genes: fruB (OSO01_13880, A0A511ZGS8), lacC2 (OSO01_24890, A0A511ZK34), OSO01_31200 (A0A511ZLP4), fruK-1 (OSO01_36940, A0A511ZND9)
  D-tagatofuranose 6-phosphate + ATP = D-tagatofuranose 1,6-bisphosphate + ADP + H(+) [RHEA:12420]
Step 2 of 2: tagatose-bisphosphate aldolase (EC 4.1.2.40). Genes: lacD2 (OSO01_36960, A0A511ZNE2)
  D-tagatofuranose 1,6-bisphosphate = D-glyceraldehyde 3-phosphate + dihydroxyacetone phosphate [RHEA:22948]
